Organism: Zea mays
Source: MapMan bin assignment (PLAZA 5.0)

Integrin-like protein (3):
Zm00001eb400890, LOC100279419, LOC103632282

Microtubule - linkage regulator (1):
- LOC100286093 (uncharacterized LOC100286093)

MapMan bin: Cytoskeleton organisation > cytoskeleton-plasma membrane-cell wall interface
Identifier: 20.6
Parent bin: Cytoskeleton organisation
Child terms with annotated genes: Cytoskeleton organisation > cytoskeleton-plasma membrane-cell wall interface > integrin-like protein (AT14a) (3); Cytoskeleton organisation > cytoskeleton-plasma membrane-cell wall interface > microtubule - plasma membrane linkage regulator (IQD13) (1)
